A KEGG organism pathway
Organism: Rhodophyticola porphyridii (Prokaryotes > Bacteria > Alphaproteobacteria > Rhodophyticola)
Projected from a reference pathway through KEGG orthologs, so not all of it need apply to this organism.
Only part of this genome's gene assignments is listed here.

## Reactions
* L-Glutamate => L-Glutamyl 5-phosphate. ATP + L-Glutamate <=> ADP + L-Glutamyl 5-phosphate (R00239, EC 2.7.2.11). Catalysed by glutamate 5-kinase: proB (ABWH90_07170).

This pathway is Carbapenem biosynthesis - Rhodophyticola porphyridii.
KEGG pathway rpoh00332
Class: Metabolism > Biosynthesis of other secondary metabolites

Carbapenems are broad-spectrum beta-lactam antibiotics, which are often considered as the antibiotics of last resort. A naturally occurring carbapenem, thienamycin, was first discovered in Streptomyces cattleya. This diagram shows how a simple carbapenem, carbapenem-3-carboxylate, is synthesized from malonyl-CoA and pyrroline-5-carboxylate. For structurally complex carbapenems, such as thienamycin, olivanic acid, epi-thienamycin and carbapenems of the OA-6129 group, uncertainty remains about the mechanism and timing for the inversion of the C-5 carbapenam bridgehead, the desaturation of the C-2/C-3 bond and the attachment of the C-2 and C-6 side chains.
